EMBL GEMs Chloroflexus aurantiacus J 10 fl: Exchange and demand reactions
Organism: Chloroflexus aurantiacus J 10 fl
117 reactions.

Boundary reactions, extracellular space, both ways: D-Glucose; H2O; H+; L-Leucine; 3'-AMP; 3'-cmp; 3'-GMP; 3-Methylbutanoic acid; 3'-UMP; 4-Aminobenzoate; L-Alanine; 4-Hydroxy-L-threonine; Chloride; L-alanine-D-glutamate-meso-2,6-diaminoheptanedioate-D-alanine; Dextrin; Starch; L-Arabinose; Alpha-L-Arabinan (3 subunits); Acetoacetate; Acetaldehyde; Phosphate; Ammonium; D-Alanyl-D-alanine; L-Asparagine; L-Cysteine; L-Threonine; L-Arginine; Cys-Gly; Maltose; Amylose (n=300 repeat units, alpha-1,4-glc); N-Acetyl-D-glucosamine(anhydrous)N-Acetylmuramic acid; Fe3+; L-Lysine; L-Aspartate; Potassium; Cellobiose; Methanol; Alpha Methyl D glucoside; Beta Methylglucoside; R R 2 3 Butanediol; Calcium; Catechol; Choline sulfate; Citrate; Magnesium; Mn2+; Co2+; Zinc; CO2; Cytosine; Cu2+; Cu+; O2; L-Glutamate; Decanoate (n-C10:0); Dihydroxyacetone; Deoxyribose; Ethanolamine; Fe2+; Enterochelin; Fe-enterobactin; D-Fructose; D-Galactose; Galactitol; Reduced glutathione; D-Glucarate; D-Glucuronate; Beta-1,3/1,4-glucan (Barley, n=6, Glc beta1->3,4 Glc); Beta-1,3/1,4-glucan (Barley, n=4, Glc beta1->3,4 Glc); Glycerol 3-phosphate; D-Glyceraldehyde; Glycine betaine; Glycogen (n=1500 repeat units) (glc alpha 1,4/6 glc); Glycerol; Oxidized glutathione; Hydrogen peroxide; Hydrogen sulfide; Hexanesulfonate; 4-Hydroxyphenylacetate; Taurine; L-Isoleucine; Myo-Inositol; Lactose; Laminaribiose; Laminarin (n=30 repeat units, beta -1,3 glc); Maltoheptaose; Mannotetraose; Molybdate; Undecaprenyl diphosphate; Nitrite; Nitrate; Undecaprenyl diphosphate galactose-rhamnose-mannose-abequose-acetyl; Octanoate (n-C8:0); Phenylacetic acid; Propionate (n-C3:0); L-Prolinylglycine; Putrescine; Sulfate; L-Valine; Raffinose; Spermidine; Urea; D-Ribose; L-Rhamnose; Salmochelin-S4-Fe-III; Salmochelin-S4; D-Sorbitol; Sulfur; Sucrose; Thiamin; Trehalose; Undecaprenyl phosphate.
Boundary reactions, cytosol, leaves the system: 5'-deoxyribose; Bis-molybdopterin guanine dinucleotide; Heme O; Lipoate (protein bound); Siroheme.